Histidine biosynthesis in Ignatzschineria rhizosphaerae HR5S32

Genome GCF_022655595.1 (Gammaproteobacteria); 9 of 11 orthologous groups present.

- PrsA, Phosphoribosylpyrophosphate synthetase (COG0462; EC 2.7.6.1): MMG00_RS02665 (WP_242151017.1, 319 aa)
- HisG, ATP phosphoribosyltransferase (COG0040; EC 2.4.2.17): MMG00_RS05525 (WP_242152571.1, 297 aa)
- HisI2, Phosphoribosyl-ATP pyrophosphohydrolase (COG0140; EC 3.6.1.31): MMG00_RS14235 (WP_270049363.1, 473 aa)
- HisI1, Phosphoribosyl-AMP cyclohydrolase (COG0139; EC 3.5.4.19): MMG00_RS14235 (WP_270049363.1, 473 aa)
- HisA, Phosphoribosylformimino-5-aminoimidazole carboxamide ribonucleotide (ProFAR) isomerase (COG0106; EC 5.3.1.16): MMG00_RS05505 (WP_242152561.1, 243 aa)
- HisF, Imidazole glycerol-phosphate, synthase subunit (COG0107; EC 4.3.2.10): MMG00_RS14235 (WP_270049363.1, 473 aa)
- HisB2, Imidazole glycerol-phosphate dehydratase (COG0131; EC 4.2.1.19): MMG00_RS05510 (WP_242152563.1, 367 aa)
- HisB1/GmhB, Histidinol phosphatase, HAD superfamily (COG0241; EC 3.1.3.15): MMG00_RS05510 (WP_242152563.1, 367 aa), MMG00_RS13415 (WP_242149194.1, 193 aa)
- HisD, Histidinol dehydrogenase (COG0141; EC 1.1.1.23): MMG00_RS05520 (WP_242152568.1, 431 aa)
Not found in this genome: HisH (COG0118), HIS2 (COG1387)
